# Dchs1
Organism: Rattus norvegicus
Protein name: Protocadherin-16

Receptors in cell-cell communication lists:
1. Fat4: listed by ConnectomeDB2025; inferred from the human pair; PMID 28826487